Pathway: Ribosome - Rickettsia tillamookensis
KEGG pathway rtl03010
Organism: Rickettsia tillamookensis (Prokaryotes > Bacteria > Alphaproteobacteria > Rickettsia)
Genes are placed on KEGG's reference pathway by orthology. The organism may not use every step.
Class: Genetic Information Processing > Translation

[Genes]
  rpsA (H6P87_00733): 30S ribosomal protein S1 [K02945]
  rpsB (H6P87_00121): 30S ribosomal protein S2 [K02967]
  rpsC (H6P87_01034): 30S ribosomal protein S3 [K02982]
  rpsD (H6P87_00490): 30S ribosomal protein S4 [K02986]
  rpsE (H6P87_01023): 30S ribosomal protein S5 [K02988]
  rpsF (H6P87_00059): 30S ribosomal protein S6 [K02990]
  rpsG (H6P87_00183): 30S ribosomal protein S7 [K02992]
  rpsH (H6P87_01026): 30S ribosomal protein S8 [K02994]
  rpsI (H6P87_00317): 30S ribosomal protein S9 [K02996]
  rpsJ (H6P87_01041): 30S ribosomal protein S10 [K02946]
  rpsK (H6P87_01017): 30S ribosomal protein S11 [K02948]
  rpsL (H6P87_00182): 30S ribosomal protein S12 [K02950]
  rpsM (H6P87_01018): 30S ribosomal protein S13 [K02952]
  rpsN (H6P87_01027): 30S ribosomal protein S14 [K02954]
  rpsO (H6P87_00679): 30S ribosomal protein S15 [K02956]
  rpsP (H6P87_01369): 30S ribosomal protein S16 [K02959]
  rpsQ (H6P87_01031): 30S ribosomal protein S17 [K02961]
  rpsR (H6P87_00060): 30S ribosomal protein S18 [K02963]
  rpsS (H6P87_01036): 30S ribosomal protein S19 [K02965]
  rpsT (H6P87_01014): 30S ribosomal protein S20 [K02968]
  rpsU (H6P87_00977): 30S ribosomal protein S21 [K02970]
  rplA (H6P87_00189): 50S ribosomal protein L1 [K02863]
  rplB (H6P87_01037): 50S ribosomal protein L2 [K02886]
  rplC (H6P87_01040): 50S ribosomal protein L3 [K02906]
  rplD (H6P87_01039): 50S ribosomal protein L4 [K02926]
  rplE (H6P87_01028): 50S ribosomal protein L5 [K02931]
  rplF (H6P87_01025): 50S ribosomal protein L6 [K02933]
  rplL (H6P87_00191): 50S ribosomal protein L7/L12 [K02935]
  rplI (H6P87_00061): 50S ribosomal protein L9 [K02939]
  rplJ (H6P87_00190): 50S ribosomal protein L10 [K02864]
  rplK (H6P87_00188): 50S ribosomal protein L11 [K02867]
  rplM (H6P87_00316): 50S ribosomal protein L13 [K02871]
  rplN (H6P87_01030): 50S ribosomal protein L14 [K02874]
  rplO (H6P87_01021): 50S ribosomal protein L15 [K02876]
  rplP (H6P87_01033): 50S ribosomal protein L16 [K02878]
  rplQ (H6P87_01015): 50S ribosomal protein L17 [K02879]
  rplR (H6P87_01024): 50S ribosomal protein L18 [K02881]
  rplS (H6P87_00160): 50S ribosomal protein L19 [K02884]
  rplT (H6P87_00963): 50S ribosomal protein L20 [K02887]
  rplU (H6P87_01188): 50S ribosomal protein L21 [K02888]
  rplV (H6P87_01035): 50S ribosomal protein L22 [K02890]
  rplW (H6P87_01038): 50S ribosomal protein L23 [K02892]
  rplX (H6P87_01029): 50S ribosomal protein L24 [K02895]
  rplY (H6P87_00959): 50S ribosomal protein L25 [K02897]
  rpmA (H6P87_01189): 50S ribosomal protein L27 [K02899]
  rpmB (H6P87_00141): 50S ribosomal protein L28 [K02902]
  rpmC (H6P87_01032): 50S ribosomal protein L29 [K02904]
  H6P87_01022: hypothetical protein [K02907]
  rpmE (H6P87_00142): 50S ribosomal protein L31 [K02909]
  rpmF (H6P87_01220): 50S ribosomal protein L32 [K02911]
  rpmG (H6P87_01370): 50S ribosomal protein L33 [K02913]
  rpmH (H6P87_00964): 50S ribosomal protein L34 [K02914]
  rpmI (H6P87_00962): 50S ribosomal protein L35 [K02916]
  H6P87_00973: 16S ribosomal RNA [K01977]
  H6P87_00282: 23S ribosomal RNA [K01980]
  H6P87_00283: 5S ribosomal RNA [K01985]
